L-valine degradation in Mesorhizobium sanjuanii

Class: Amino-acid degradation. Proteins placed by automatic annotation (unreviewed entries).

Member: 3-hydroxyisobutyrate dehydrogenase (EC 1.1.1.31). Genes: mmsB (CN311_17785, A0A2A6FDG0)
  3-hydroxy-2-methylpropanoate + NAD(+) = 2-methyl-3-oxopropanoate + NADH + H(+) [RHEA:17681]
